One subsystem of EMBL GEMs Arenimonas donghaensis DSM 18148 HO3 R19, a genome-scale metabolic model of Arenimonas donghaensis DSM 18148 HO3 R19: 16 reactions and 9 genes.
The model file names no subsystems; reactions are grouped by the subsystem or pathway that their identifiers have in BiGG, VMH, KEGG or MetaCyc, so a group may be only a fragment of its pathway.

1. Lysine oxygenase, EC 1.13.12.2
   L-Lysine + O2 => CO2 + H+ + H2O + 5-Aminopentanamide  (cytosol)
   Genes: WP_034221217.1

2. APENTAMAH, EC 3.5.1.30
   H2O + 5-Aminopentanamide => 5-Aminopentanoate + Ammonia  (cytosol)
   Genes: WP_051924299.1

3. 5-aminopentanoate:2-oxoglutarate aminotransferase, EC 2.6.1.48
   2-Oxoglutarate + 5-Aminopentanoate <=> L-Glutamate + 5-Oxopentanoate  (cytosol)

4. 2 aminoadipate transaminase, EC 2.6.1.39
   L-Glutamate + 2 Oxoadipate <=> 2-Oxoglutarate + L 2 Aminoadipate  (cytosol)

5. D Lysine2 oxoglutarate aminotransferase
   2-Oxoglutarate + D-Lysine <=> D-Glutamate + 6-Amino-2-oxohexanoate  (cytosol)

6. PPD2CSPp spontaneous cyclization reaction
   6-Amino-2-oxohexanoate <=> H2O + Delta1-Piperideine-2-carboxylate  (cytosol)

7. L PipecolateNADP 2 oxidoreductase, EC 1.5.1.21
   H+ + NADPH + Delta1-Piperideine-2-carboxylate => NADP+ + L-Pipecolate  (cytosol)

8. L Pipecolateoxygen 1 6 oxidoreductase, EC 1.5.3.7
   O2 + L-Pipecolate => H+ + Hydrogen peroxide + 2,3,4,5-Tetrahydropyridine-2-carboxylate  (cytosol)

9. AAPSAS, EC 1.2.1.31, 1.4.1.18
   H+ + H2O + 2,3,4,5-Tetrahydropyridine-2-carboxylate <=> L 2 Aminoadipate 6 semialdehyde  (cytosol)

10. L-aminoadipate-semialdehyde dehydrogenase (NADH), EC 1.2.1.31
   H2O + NAD+ + L 2 Aminoadipate 6 semialdehyde => 2 H+ + NADH + L 2 Aminoadipate  (cytosol)
   Genes: WP_034219796.1

11. Glutarate-semialdehyde:NAD+ oxidoreductase, EC 1.2.1.20
   H2O + NAD+ + 5-Oxopentanoate => 2 H+ + NADH + Glutarate  (cytosol)
   Genes: WP_034219765.1 or WP_034220443.1

12. Glutaryl-CoA synthetase, EC 6.2.1.6
   ATP + CoA + Glutarate => ADP + Phosphate + Glutaryl-CoA  (cytosol)
   Genes: WP_034225070.1

13. Glutaryl-CoA dehydrogenase (citosol), EC 1.3.99.7
   FAD + H+ + Glutaryl-CoA => Crotonoyl-CoA + CO2 + FADH2  (cytosol)
   Genes: WP_034220108.1

14. Lysine racemase, EC 5.1.1.9
   L-Lysine <=> D-Lysine  (cytosol)

15. 2 Oxoadipatelipoamde 2 oxidoreductase decarboxylating and acceptor succinylating, EC 1.2.4.2
   H+ + 2 Oxoadipate + Lipoamide => CO2 + S-Glutaryldihydrolipoamide  (cytosol)
   Genes: WP_034220538.1

16. Glutaryl CoAdihydrolipoamide S succinyltransferase, EC 2.3.1.61
   CoA + S-Glutaryldihydrolipoamide => Dihydrolipoamide + Glutaryl-CoA  (cytosol)
   Genes: WP_034220537.1

Genes: WP_034219796.1, WP_051924299.1, WP_034225070.1, WP_034220537.1, WP_034220108.1, WP_034221217.1, WP_034220538.1, WP_034219765.1, WP_034220443.1

Subsystem: Lysine metabolism